Pathway: One carbon pool by folate - Yersinia alsatica
KEGG pathway yas00670
Organism: Yersinia alsatica (Prokaryotes > Bacteria > Enterobacteria > Yersinia)
Derived from the reference map by orthology, which does not show that the pathway is active here.
Class: Metabolism > Metabolism of cofactors and vitamins

C1-unit interconversion, prokaryotes (module M00140, complete in this genome)
Step 1: Tetrahydrofolate <=> 5,10-Methylenetetrahydrofolate. 5,10-Methylenetetrahydrofolate + Glycine + H2O <=> Tetrahydrofolate + L-Serine (R00945, EC 2.1.2.1). Catalysed by glycine hydroxymethyltransferase: N0H69_08705.
Step 2: 5,10-Methylenetetrahydrofolate <=> 5,10-Methenyltetrahydrofolate. 5,10-Methylenetetrahydrofolate + NADP+ <=> 5,10-Methenyltetrahydrofolate + NADPH (R01220, EC 1.5.1.5). Catalysed by methylenetetrahydrofolate dehydrogenase (NADP+) / methenyltetrahydrofolate cyclohydrolase: folD (N0H69_19305).
Step 3: 5,10-Methenyltetrahydrofolate <=> 10-Formyltetrahydrofolate. 5,10-Methenyltetrahydrofolate + H2O <=> 10-Formyltetrahydrofolate + H+ (R01655, EC 3.5.4.9). Catalysed by methylenetetrahydrofolate dehydrogenase (NADP+) / methenyltetrahydrofolate cyclohydrolase: folD.
Step 4: 10-Formyltetrahydrofolate <=> Tetrahydrofolate. Tetrahydrofolate + Formate + ATP <=> ADP + Orthophosphate + 10-Formyltetrahydrofolate (R00943, EC 6.3.4.3). Catalysed by formate--tetrahydrofolate ligase: N0H69_14435.

Cysteine biosynthesis, homocysteine + serine => cysteine (module M00338, complete in this genome)
Step 1: L-Serine + L-Homocysteine => L-Cystathionine. L-Serine + L-Homocysteine <=> L-Cystathionine + H2O (R01290, EC 4.2.1.22). Catalysed by cystathionine beta-synthase: N0H69_10920.
Step 2: L-Cystathionine => L-Cysteine. L-Cystathionine + H2O <=> L-Cysteine + Ammonia + 2-Oxobutanoate (R01001, EC 4.4.1.1). Catalysed by cystathionine gamma-lyase: N0H69_09750, N0H69_10915.

Further reactions
* L-Methionine => S-Adenosyl-L-methionine. Orthophosphate + Diphosphate + S-Adenosyl-L-methionine <=> ATP + L-Methionine + H2O (R00177, EC 2.5.1.6). Catalysed by S-adenosylmethionine synthetase: metK (N0H69_07230).
* 5-Methyltetrahydrofolate <=> Tetrahydrofolate. 5-Methyltetrahydrofolate + L-Homocysteine <=> Tetrahydrofolate + L-Methionine (R00946, EC 2.1.1.13). Catalysed by 5-methyltetrahydrofolate--homocysteine methyltransferase: metH (N0H69_04825).
* Tetrahydrofolate <=> 5,10-Methylenetetrahydrofolate. [Protein]-S8-aminomethyldihydrolipoyllysine + Tetrahydrofolate <=> Dihydrolipoylprotein + 5,10-Methylenetetrahydrofolate + Ammonia (R04125, EC 2.1.2.10). Catalysed by glycine cleavage system T protein (aminomethyltransferase): gcvT (N0H69_07345).
* 5,10-Methylenetetrahydrofolate <=> Dihydrofolate. dUMP + 5,10-Methylenetetrahydrofolate <=> Dihydrofolate + dTMP (R02101, EC 2.1.1.45). Catalysed by thymidylate synthase: thyA (N0H69_07685).
* Dihydrofolate <=> Tetrahydrofolate. Tetrahydrofolate + NAD+ <=> Dihydrofolate + NADH + H+ (R00936, EC 1.5.1.3). Catalysed by dihydrofolate reductase: folA (N0H69_03410).
* Dihydrofolate <=> Tetrahydrofolate. Tetrahydrofolate + NADP+ <=> Dihydrofolate + NADPH + H+ (R00939, EC 1.5.1.3). Catalysed by dihydrofolate reductase: folA.
* 5,10-Methylenetetrahydrofolate => 5-Methyltetrahydrofolate. 5-Methyltetrahydrofolate + NAD+ <=> 5,10-Methylenetetrahydrofolate + NADH + H+ (R07168, EC 1.5.1.54). Catalysed by methylenetetrahydrofolate reductase (NADH): metF (N0H69_21360).
* 5,10-Methenyltetrahydrofolate => Folinic acid. Folinic acid <=> 5,10-Methenyltetrahydrofolate + H2O (R02300, EC 2.1.2.10). Catalysed by glycine cleavage system T protein (aminomethyltransferase): gcvT.
* Folinic acid => 5,10-Methenyltetrahydrofolate. ATP + Folinic acid + H+ <=> ADP + Orthophosphate + 5,10-Methenyltetrahydrofolate (R02301, EC 6.3.3.2). Catalysed by 5-formyltetrahydrofolate cyclo-ligase: N0H69_07310.
* 5,10-Methenyltetrahydrofolate => Tetrahydrofolate. 5'-Phosphoribosylglycinamide + 5,10-Methenyltetrahydrofolate + H2O <=> 5'-Phosphoribosyl-N-formylglycinamide + Tetrahydrofolate (R04326, EC 2.1.2.2). Catalysed by phosphoribosylglycinamide formyltransferase 1: purN (N0H69_09085).
* 10-Formyltetrahydrofolate => Tetrahydrofolate. 10-Formyltetrahydrofolate + H2O <=> Formate + Tetrahydrofolate (R00944, EC 3.5.1.10). Catalysed by formyltetrahydrofolate deformylase: purU (N0H69_14855).
* 10-Formyltetrahydrofolate <=> Tetrahydrofolate. 10-Formyltetrahydrofolate + 5'-Phosphoribosylglycinamide <=> Tetrahydrofolate + 5'-Phosphoribosyl-N-formylglycinamide (R04325, EC 2.1.2.2). Catalysed by phosphoribosylglycinamide formyltransferase 1: purN.
* 10-Formyltetrahydrofolate <=> Tetrahydrofolate. 10-Formyltetrahydrofolate + 1-(5'-Phosphoribosyl)-5-amino-4-imidazolecarboxamide <=> Tetrahydrofolate + 1-(5'-Phosphoribosyl)-5-formamido-4-imidazolecarboxamide (R04560, EC 2.1.2.3). Catalysed by phosphoribosylaminoimidazolecarboxamide formyltransferase / IMP cyclohydrolase: purH (N0H69_20370).
* Folate => Tetrahydrofolate. Tetrahydrofolate + 2 NAD+ <=> Folate + 2 NADH + 2 H+ (R00937, EC 1.5.1.3). Catalysed by dihydrofolate reductase: folA.
* Folate => Tetrahydrofolate. Tetrahydrofolate + 2 NADP+ <=> Folate + 2 NADPH + 2 H+ (R00940, EC 1.5.1.3). Catalysed by dihydrofolate reductase: folA.
* Folate <=> Dihydrofolate. Dihydrofolate + NAD+ <=> Folate + NADH + H+ (R02235, EC 1.5.1.3). Catalysed by dihydrofolate reductase: folA.
* Folate <=> Dihydrofolate. Dihydrofolate + NADP+ <=> Folate + NADPH + H+ (R02236, EC 1.5.1.3). Catalysed by dihydrofolate reductase: folA.

Other genes on the map
* gcvP (N0H69_07355): aminomethyl-transferring glycine dehydrogenase [K00281; EC 1.4.4.2]
* lpdA (N0H69_03755): dihydrolipoyl dehydrogenase [K00382; EC 1.8.1.4]
* N0H69_21290: dihydrolipoyl dehydrogenase [K00382; EC 1.8.1.4]
* gcvH (N0H69_07350): glycine cleavage system protein GcvH [K02437]

Modules complete in this genome
* Tetrahydrofolate biosynthesis, GTP => THF (M00126)
* C1-unit interconversion, prokaryotes (M00140)
* Cysteine biosynthesis, homocysteine + serine => cysteine (M00338)
* Glycine cleavage system (M00621)
